Organism: Planktothrix serta PCC 8927. Proteins placed by automatic annotation (unreviewed entries).

Other members. Genes: PL8927_790064 (A0A7Z9C1L1)

Pathway: glycosylphosphatidylinositol-anchor biosynthesis (glycolipid biosynthesis) in Planktothrix serta PCC 8927.
